Pentose and glucuronate interconversion in Acrocarpospora pleiomorpha

Class: Carbohydrate metabolism. Proteins placed by automatic annotation (unreviewed entries).

Member: mannonate dehydratase (EC 4.2.1.8). Genes: uxuA (Aple_054800, A0A5M3XNP2)
  D-mannonate = 2-dehydro-3-deoxy-D-gluconate + H2O [RHEA:20097]
